One subsystem of Gut microbiome atlas model msp_0057, a genome-scale metabolic model of Roseburia sp. CAG:45 & sp. 2789STDY5608886 (metagenomic species pangenome msp_0057): 3 reactions.
The model file names no subsystems; reactions are grouped by the subsystem or pathway that their identifiers have in BiGG, VMH, KEGG or MetaCyc, so a group may be only a fragment of its pathway.

- 2-Oxoglutarate + dTDP-3-amino-3,6-dideoxy-D-glucose => L-Glutamate + dTDP-3-oxo-6-deoxy-D-glucose in the cytosol. rxn04285 (EC 2.6.1.89), no gene assigned.
- 2-Oxoglutarate + dTDP-3-amino-3,4,6-trideoxy-D-glucose => L-Glutamate + dTDP-3-oxo-4,6-dideoxy-D-glucose in the cytosol. rxn04288 (EC 2.6.1.-), no gene assigned.
- NADPH + H+ + dTDP-3,4-dioxo-2,6-dideoxy-D-glucose <=> NADP + dTDP-4-oxo-2,6-dideoxy-D-glucose in the cytosol. dTDP-4-oxo-2,6-dideoxy-D-glucose:NADP+ 3-oxidoreductase (EC 1.1.1.-), no gene assigned.

Subsystem: Polyketide sugar unit biosynthesis